L-proline biosynthesis in Pseudobacteroides cellulosolvens ATCC 35603 = DSM 2933

Class: Amino-acid biosynthesis. Proteins placed by automatic annotation (unreviewed entries).

Sub-pathway: L-glutamate 5-semialdehyde from L-glutamate
Step 1 of 2: glutamate 5-kinase (EC 2.7.2.11). Genes: proB (Bccel_2397, A0A0L6JP43)
  L-glutamate + ATP = L-glutamyl 5-phosphate + ADP [RHEA:14877]
Step 2 of 2: glutamate-5-semialdehyde dehydrogenase (EC 1.2.1.41). Genes: proA (Bccel_2571, A0A0L6JNJ1)
  L-glutamate 5-semialdehyde + phosphate + NADP(+) = L-glutamyl 5-phosphate + NADPH + H(+) [RHEA:19541]

Sub-pathway: L-proline from L-glutamate 5-semialdehyde
Step 1 of 1: pyrroline-5-carboxylate reductase (EC 1.5.1.2). Genes: proC (Bccel_0292, A0A0L6JH50)
  L-proline + NAD(+) = (S)-1-pyrroline-5-carboxylate + NADH + 2 H(+) [RHEA:14105]
  L-proline + NADP(+) = (S)-1-pyrroline-5-carboxylate + NADPH + 2 H(+) [RHEA:14109]
